Threonine biosynthesis in Thermodesulfovibrio yellowstonii DSM 11347

Genome GCF_000020985.1 (Other_Bacteria); 1 of 3 orthologous groups present.

- ThrC, Threonine synthase (COG0498; EC 4.2.3.1): THEYE_RS08290 (WP_012546459.1, 415 aa), THEYE_RS08305 (WP_012546273.1, 357 aa)
Not found in this genome: ThrB (COG0083), SrkA (COG2334)
